MapMan bin: Amino acid metabolism > biosynthesis > serine family > glycine
Species: Oryza sativa Kitaake
Database: MapMan bin assignment (PLAZA 5.0)
Identifier: 4.1.4.3
Parent bin: Amino acid metabolism > biosynthesis > serine family
Child terms with annotated genes: Amino acid metabolism > biosynthesis > serine family > glycine > serine hydroxymethyltransferase (SHM) (4)

Amino acid metabolism > biosynthesis > serine family > glycine > serine hydroxymethyltransferase (SHM) (4):
OsKitaake12g105100, OsKitaake11g125700, OsKitaake05g170000, OsKitaake01g418300
